# Tryptophan metabolism - Thermaerobacter marianensis
KEGG pathway tmr00380
Organism: Thermaerobacter marianensis (Prokaryotes > Bacteria > Clostridia > Thermaerobacter)
Derived from the reference map by orthology, which does not show that the pathway is active here.
Class: Metabolism > Amino acid metabolism

## Reactions
2-Amino-3-carboxymuconate semialdehyde => 2-Aminomuconate semialdehyde. 2-Amino-3-carboxymuconate semialdehyde <=> 2-Aminomuconate semialdehyde + CO2 (R04323, EC 4.1.1.45). Catalysed by aminocarboxymuconate-semialdehyde decarboxylase: Tmar_1786.
2-Aminomuconate semialdehyde => 2-Aminomuconate. 2-Aminomuconate semialdehyde + NAD+ + H2O <=> 2-Aminomuconate + H+ + NADH (R03889, EC 1.2.1.32). Catalysed by aminomuconate-semialdehyde/2-hydroxymuconate-6-semialdehyde dehydrogenase: Tmar_1783.
Indole-3-acetaldehyde => Indole-3-acetate. Indole-3-acetaldehyde + NAD+ + H2O <=> Indole-3-acetate + NADH + H+ (R02678, EC 1.2.1.3). Catalysed by aldehyde dehydrogenase (NAD+): Tmar_1513.
(Indol-3-yl)acetamide => Indole-3-acetate. (Indol-3-yl)acetamide + H2O <=> Indole-3-acetate + Ammonia (R03096, EC 3.5.1.4). Catalysed by amidase: Tmar_1825.
2-Oxoadipate => Glutaryl-CoA. 2-Oxoadipate + CoA + NAD+ <=> Glutaryl-CoA + CO2 + NADH + H+ (R01933, EC 1.2.1.-). Catalysed by dihydrolipoyl dehydrogenase: Tmar_1670.
Glutaryl-CoA => Crotonoyl-CoA. Glutaryl-CoA + Electron-transferring flavoprotein <=> Crotonoyl-CoA + Reduced electron-transferring flavoprotein + CO2 (R02488, EC 1.3.8.6). Catalysed by glutaryl-CoA dehydrogenase: Tmar_0732.
Crotonoyl-CoA => (S)-3-Hydroxybutanoyl-CoA. (S)-3-Hydroxybutanoyl-CoA <=> Crotonoyl-CoA + H2O (R03026, EC 4.2.1.17). Catalysed by enoyl-CoA hydratase: Tmar_1408.
Acetoacetyl-CoA => Acetyl-CoA. 2 Acetyl-CoA <=> CoA + Acetoacetyl-CoA (R00238, EC 2.3.1.9). Catalysed by acetyl-CoA C-acetyltransferase: Tmar_0274.
5-Hydroxyindoleacetaldehyde => 5-Hydroxyindoleacetate. 5-Hydroxyindoleacetaldehyde + NAD+ + H2O <=> 5-Hydroxyindoleacetate + H+ + NADH (R04903, EC 1.2.1.3). Catalysed by aldehyde dehydrogenase (NAD+): Tmar_1513.
